L-cysteine biosynthesis in Cohnella terricola

Class: Amino-acid biosynthesis. Proteins placed by automatic annotation (unreviewed entries).

Sub-pathway: L-cysteine from L-serine
Step 2 of 2: cysteine synthase (EC 2.5.1.47). Genes: cysK (FPZ45_22755, A0A559J7E4), cysK (FPZ45_16610, A0A559JEL9), cysK (FPZ45_07160, A0A559JQQ2)
  O-acetyl-L-serine + hydrogen sulfide = L-cysteine + acetate [RHEA:14829]
